# Protein homeostasis > ubiquitin-proteasome system > 26S proteasome > 20S core particle > alpha-type components > component alpha type-7

Organism: Coffea canephora
Source: MapMan bin assignment (PLAZA 5.0)

Genes assigned to this bin (1):
- Cc06_g22720

Identifier: 19.2.5.1.1.7
Parent bin: Protein homeostasis > ubiquitin-proteasome system > 26S proteasome > 20S core particle > alpha-type components
